# Photosynthesis > calvin cycle > phosphoribulokinase

Organism: Schrenkiella parvula
Source: MapMan bin assignment (PLAZA 5.0)

Genes assigned to this bin (1):
- Sp1g27720

Identifier: 1.2.11
Parent bin: Photosynthesis > calvin cycle
